EMBL GEMs Enterococcus thailandicus F0711D 46: Histidine metabolism
Organism: Enterococcus thailandicus F0711D 46
6 reactions and 5 genes.
The model file names no subsystems; reactions are grouped by the subsystem or pathway that their identifiers have in BiGG, VMH, KEGG or MetaCyc, so a group may be only a fragment of its pathway.

1. Allantoate amidinohydrolase  reversible (ALLTAHr), EC 3.5.3.4
   Allantoate + H2O <=> (-)-Ureidoglycolate + Urea  (cytosol)

2. Histidase r (HISDr), EC 4.3.1.3
   L-Histidine => Ammonium + Urocanate  (cytosol)
   Genes: WP_067484351.1

3. Urocanase (URCN), EC 4.2.1.49
   H2O + Urocanate => 4-Imidazolone-5-propanoate  (cytosol)
   Genes: CK496_RS05160

4. Imidazolonepropionase (IZPN), EC 3.5.2.7
   H2O + 4-Imidazolone-5-propanoate => H+ + N-Formimidoyl-L-glutamate  (cytosol)
   Genes: iadA or hutI

5. N-Formyl-L-glutamate amidohydrolase (NFORGLUAH), EC 3.5.1.68
   H2O + N-Formyl-L-glutamate => Formate + L-Glutamate + 2 H+  (cytosol)

6. Phosphoribosylpyrophosphate synthetase (PRPPS), EC 2.7.6.1
   ATP + Alpha-D-Ribose 5-phosphate <=> AMP + H+ + 5-Phospho-alpha-D-ribose 1-diphosphate  (cytosol)
   Genes: CK496_RS11770

Genes: WP_067484351.1, iadA, hutI, CK496_RS11770, CK496_RS05160